L-proline degradation into L-glutamate in Parerythrobacter jejuensis

Class: Amino-acid degradation. Proteins placed by automatic annotation (unreviewed entries).

Sub-pathway: L-glutamate from L-proline
Step 2 of 2: L-glutamate gamma-semialdehyde dehydrogenase (EC 1.2.1.88); proline dehydrogenase (EC 1.5.5.2). Genes: putA (GRI94_05365, A0A845AXU9)
  L-glutamate 5-semialdehyde + NAD(+) + H2O = L-glutamate + NADH + 2 H(+) [RHEA:30235]
  L-proline + a quinone = (S)-1-pyrroline-5-carboxylate + a quinol + H(+) [RHEA:23784]
